Organism: Sorghum bicolor
Source: MapMan bin assignment (PLAZA 5.0)

Pre-60S nuclear assembly (22):
LOC110430935, LOC110433349, LOC8056517, LOC8060649, LOC8062702, LOC8062948, LOC8063613, LOC8064537, LOC8065340, LOC8065699, LOC8068415, LOC8075956, LOC8077280, LOC8077484, LOC8080081, LOC8081230, LOC8082288, LOC8082310, LOC8086330, Sobic.002G244200, Sobic.006G274100, Sobic.007G124900

Pre-60S nuclear export (12):
- Sobic.010G114100
- LOC110429537 (mRNA turnover protein 4 homolog)
- LOC8077000 (midasin)
- LOC8054827 (zinc finger protein 593 homolog)
- LOC8085290 (CCAAT/enhancer-binding protein zeta)
- LOC110434060 (60S ribosomal export protein NMD3-like)
- LOC8065812 (nucleolar complex protein 2 homolog)
- LOC8079964 (mRNA turnover protein 4 homolog)
- LOC8083753 (ERBB-3 BINDING PROTEIN 1)
- LOC8055149 (60S ribosomal export protein NMD3)
- LOC8069281 (nucleolar complex protein 2 homolog)
- LOC8066289 (nucleolar complex protein 3 homolog)

60S cytoplasmic maturation (11):
LOC8057224, LOC8061454, LOC8063801, LOC8063802, LOC8064232, LOC8068519, LOC8071482, LOC8071757, LOC8078117, LOC8078535, LOC8080656

MapMan bin: Protein biosynthesis > ribosome biogenesis > large ribosomal subunit (LSU) > LSU processome
Identifier: 17.1.2.2
Parent bin: Protein biosynthesis > ribosome biogenesis > large ribosomal subunit (LSU)
Child terms with annotated genes: Protein biosynthesis > ribosome biogenesis > large ribosomal subunit (LSU) > LSU processome > pre-60S ribosomal subunit nuclear assembly (22); Protein biosynthesis > ribosome biogenesis > large ribosomal subunit (LSU) > LSU processome > pre-60S ribosomal subunit nuclear export (12); Protein biosynthesis > ribosome biogenesis > large ribosomal subunit (LSU) > LSU processome > 60S ribosomal subunit cytoplasmic maturation (11)
